# Carbohydrate metabolism > nucleotide sugar biosynthesis > GDP-L-fucose biosynthesis > de novo biosynthesis > GDP-L-fucose synthase

Organism: Physcomitrium patens
Source: MapMan bin assignment (PLAZA 5.0)

Genes assigned to this bin (1):
- LOC112287991 (putative GDP-L-fucose synthase 2)

Identifier: 3.13.2.1.2
Parent bin: Carbohydrate metabolism > nucleotide sugar biosynthesis > GDP-L-fucose biosynthesis > de novo biosynthesis
